Enterobactin biosynthesis in Pseudomonas segetis

Class: Siderophore biosynthesis. Proteins placed by automatic annotation (unreviewed entries).

Member. Genes: SAMN05216255_0678 (A0A238ZTX0)
  apo-[aryl-carrier protein] + CoA = holo-[aryl-carrier protein] + adenosine 3',5'-bisphosphate + H(+) [RHEA:48404]
  apo-[peptidyl-carrier protein] + CoA = holo-[peptidyl-carrier protein] + adenosine 3',5'-bisphosphate + H(+) [RHEA:46228]
